Organism: Secale cereale
Source: MapMan bin assignment (PLAZA 5.0)

Component (3):
GWHGASIY001559, GWHGASIY001558, GWHGASIY029081

Component ERdj3a (2):
GWHGASIY001357, GWHGASIY001359

Component (2):
GWHGASIY021217, GWHGASIY039653

MapMan bin: Protein homeostasis > protein quality control > ER Quality Control (ERQC) machinery > BiP chaperone system > ERdj3B-BiP-SDF2 chaperone complex
Identifier: 19.1.1.2.1
Parent bin: Protein homeostasis > protein quality control > ER Quality Control (ERQC) machinery > BiP chaperone system
Child terms with annotated genes: Protein homeostasis > protein quality control > ER Quality Control (ERQC) machinery > BiP chaperone system > ERdj3B-BiP-SDF2 chaperone complex > chaperone component BiP (3); Protein homeostasis > protein quality control > ER Quality Control (ERQC) machinery > BiP chaperone system > ERdj3B-BiP-SDF2 chaperone complex > co-chaperone component ERdj3a (2); Protein homeostasis > protein quality control > ER Quality Control (ERQC) machinery > BiP chaperone system > ERdj3B-BiP-SDF2 chaperone complex > component SDF2 (2)
